MapMan bin: Cell wall organisation > pectin > modification and degradation > pectate lyase
Species: Musa acuminata
Database: MapMan bin assignment (PLAZA 5.0)
Identifier: 21.3.5.2
Parent bin: Cell wall organisation > pectin > modification and degradation

Genes assigned to this bin (17):
Ma02_g18600, Ma03_g00210, Ma03_g13710, Ma03_g14840, Ma04_g23110, Ma04_g31650, Ma04_g33260, Ma05_g15530, Ma06_g02530, Ma06_g30000, Ma07_g04670, Ma07_g08680, Ma08_g12630, Ma10_g21020, Ma10_g28220, Ma11_g02190, Ma11_g20270
